EMBL GEMs Capnocytophaga cynodegmi DSM 19736 E6447: Valine, leucine and isoleucine degradation
Organism: Capnocytophaga cynodegmi DSM 19736 E6447
5 reactions and 2 genes.
The model file names no subsystems; reactions are grouped by the subsystem or pathway that their identifiers have in BiGG, VMH, KEGG or MetaCyc, so a group may be only a fragment of its pathway.

1. 3-hydroxyacyl-CoA dehydratase (3-hydroxyisobutyryl-CoA) (mitochondria) (ECOAH12), EC 4.2.1.17
   H2O + 2-Methylprop-2-enoyl-CoA -> (S)-3-Hydroxyisobutyryl-CoA  (cytosol)

2. 2 Methylprop 2 enoyl CoA  2 Methylbut 2 enoyl CoA (ECOAH9ir), EC 4.2.1.17
   H2O + Trans-2-Methylbut-2-enoyl-CoA <-> (S)-3-Hydroxy-2-methylbutyryl-CoA  (cytosol)

3. 3 hydroxyacyl CoA dehydrogenase  2 Methylacetoacetyl CoA (HACD9), EC 1.1.1.35
   NAD+ + (S)-3-Hydroxy-2-methylbutyryl-CoA <-> H+ + NADH + 2-Methyl-3-acetoacetyl-CoA  (cytosol)
   Genes: WP_018279930.1

4. 2-Methylacetyl-CoA thiolase (MACCOAT), EC 2.3.1.9
   CoA + 2-Methyl-3-acetoacetyl-CoA -> Acetyl-CoA + Propanoyl-CoA  (cytosol)
   Genes: WP_018278397.1

5. 2-oxoisovalerate dehydrogenase (acylating; 3-methyl-2-oxopentanoate) (OIVD3), EC 1.2.1.25
   (S)-3-Methyl-2-oxopentanoate + CoA + NAD+ -> CO2 + NADH + 2-Methylbutanoyl-CoA  (cytosol)